Organism: Acetobacter oryzoeni. Proteins placed by automatic annotation (unreviewed entries).

Sub-pathway: xanthine from guanine
Step 1 of 1: guanine deaminase (EC 3.5.4.3). Genes: guaD (EOV40_006030, A0A5B9GGI7)
  guanine + H2O + H(+) = xanthine + NH4(+) [RHEA:14665]

Pathway: guanine degradation (purine metabolism) in Acetobacter oryzoeni.
